L-proline biosynthesis in Sphingomonas turrisvirgatae

Class: Amino-acid biosynthesis. Proteins placed by automatic annotation (unreviewed entries).

Sub-pathway: L-glutamate 5-semialdehyde from L-glutamate
Step 1 of 2: glutamate 5-kinase (EC 2.7.2.11). Genes: proB (BFL28_00545, A0A1E3LXN2)
  L-glutamate + ATP = L-glutamyl 5-phosphate + ADP [RHEA:14877]
Step 2 of 2: glutamate-5-semialdehyde dehydrogenase (EC 1.2.1.41). Genes: proA (BFL28_15145, A0A1E3LZF0)
  L-glutamate 5-semialdehyde + phosphate + NADP(+) = L-glutamyl 5-phosphate + NADPH + H(+) [RHEA:19541]

Sub-pathway: L-proline from L-glutamate 5-semialdehyde
Step 1 of 1: pyrroline-5-carboxylate reductase (EC 1.5.1.2). Genes: proC (BFL28_00940, A0A1E3LXU1)
  L-proline + NADP(+) = (S)-1-pyrroline-5-carboxylate + NADPH + 2 H(+) [RHEA:14109]
  L-proline + NAD(+) = (S)-1-pyrroline-5-carboxylate + NADH + 2 H(+) [RHEA:14105]
